A KEGG organism pathway
Organism: Mycoplasmopsis gallopavonis (Prokaryotes > Bacteria > Mycoplasmatota > Mycoplasmopsis)
Genes are placed on KEGG's reference pathway by orthology. The organism may not use every step.

Reactions
  3-Aminopropanal => beta-Alanine. 3-Aminopropanal + NAD+ + H2O <=> beta-Alanine + NADH + H+ (R00904, EC 1.2.1.3). Catalysed by aldehyde dehydrogenase (NAD+): calB (NCTC10186_00559).
  CoA + Apo-[acyl-carrier protein] => Acyl-carrier protein + Adenosine 3',5'-bisphosphate. CoA + Apo-[acyl-carrier protein] <=> Adenosine 3',5'-bisphosphate + Acyl-carrier protein (R01625, EC 2.7.8.7). Catalysed by holo-[acyl-carrier protein] synthase: acpS (NCTC10186_00242).

The pathway described above: Pantothenate and CoA biosynthesis - Mycoplasmopsis gallopavonis
KEGG pathway mgal00770
Class: Metabolism > Metabolism of cofactors and vitamins
